A KEGG organism pathway
Organism: Pan troglodytes (chimpanzee) (Eukaryotes > Animals > Mammals > Primates)
Derived from the reference map by orthology, which does not show that the pathway is active here.

## Reactions
  Succinate + Quinone => Fumarate + Hydroquinone. Quinone + Succinate <=> Hydroquinone + Fumarate (R02164, EC 1.3.5.1). Catalysed by succinate dehydrogenase (ubiquinone) flavoprotein subunit: SDHA (107974583), 107970891; succinate dehydrogenase (ubiquinone) iron-sulfur subunit: SDHB (456526); succinate dehydrogenase (ubiquinone) cytochrome b560 subunit: SDHC (747462); succinate dehydrogenase (ubiquinone) membrane anchor subunit: SDHD (451547), 112207632.
  Ubiquinone + NADH + H+ => Ubiquinol + NAD+. Ubiquinone + NADH + H+ + 4 H+ <=> Ubiquinol + NAD+ + 4 H+ (R11945, EC 7.1.1.2). Catalysed by NADH-ubiquinone oxidoreductase chain 1: ND1 (807867); NADH-ubiquinone oxidoreductase chain 2: ND2 (807865); NADH-ubiquinone oxidoreductase chain 3: ND3 (807870); NADH-ubiquinone oxidoreductase chain 4: ND4 (807863); NADH-ubiquinone oxidoreductase chain 4L: ND4L (807868); NADH-ubiquinone oxidoreductase chain 5: ND5 (807860); NADH-ubiquinone oxidoreductase chain 6: ND6 (807861); NADH dehydrogenase (ubiquinone) Fe-S protein 1: NDUFS1 (459896); NADH dehydrogenase (ubiquinone) Fe-S protein 2: NDUFS2 (747334); NADH dehydrogenase (ubiquinone) Fe-S protein 3: NDUFS3 (451175); NADH dehydrogenase (ubiquinone) Fe-S protein 7: NDUFS7 (100126358); NADH dehydrogenase (ubiquinone) Fe-S protein 8: NDUFS8 (451375); NADH dehydrogenase (ubiquinone) flavoprotein 1: NDUFV1 (747209); NADH dehydrogenase (ubiquinone) flavoprotein 2: NDUFV2 (455295), 100608425.
  Ubiquinone + Succinate <=> Ubiquinol + Fumarate (R13223, EC 1.3.5.1). Catalysed by succinate dehydrogenase (ubiquinone) flavoprotein subunit: SDHA, 107970891; succinate dehydrogenase (ubiquinone) iron-sulfur subunit: SDHB.

## Other genes on the map
  NDUFS4 (461878): NADH dehydrogenase [ubiquinone] iron-sulfur protein 4, mitochondrial precursor [K03937]
  NDUFS5 (456776): NADH dehydrogenase [ubiquinone] iron-sulfur protein 5 [K03938]
  107969209: NADH dehydrogenase [ubiquinone] iron-sulfur protein 5-like [K03938]
  100613331: NADH dehydrogenase [ubiquinone] iron-sulfur protein 5-like [K03938]
  NDUFS6 (742848): NADH dehydrogenase [ubiquinone] iron-sulfur protein 6, mitochondrial precursor [K03939]
  NDUFV3 (736470): NADH dehydrogenase [ubiquinone] flavoprotein 3, mitochondrial precursor [K03944]
  NDUFA1 (100608263): NADH dehydrogenase [ubiquinone] 1 alpha subcomplex subunit 1 [K03945]
  NDUFA2 (462119): NADH dehydrogenase [ubiquinone] 1 alpha subcomplex subunit 2 isoform X3 [K03946]
  NDUFA3 (100614219): NADH dehydrogenase [ubiquinone] 1 alpha subcomplex subunit 3 [K03947]
  COXFA4 (741211): cytochrome c oxidase subunit NDUFA4 [K03948]
  COXFA4L2 (100609725): NADH dehydrogenase [ubiquinone] 1 alpha subcomplex subunit 4-like 2 isoform X1 [K03948]
  739861: cytochrome c oxidase subunit NDUFA4-like [K03948]
  NDUFA5 (463686): NADH dehydrogenase [ubiquinone] 1 alpha subcomplex subunit 5 [K03949]
  NDUFA6 (458981): NADH dehydrogenase [ubiquinone] 1 alpha subcomplex subunit 6 [K03950]
  NDUFA7 (743262): NADH dehydrogenase [ubiquinone] 1 alpha subcomplex subunit 7 [K03951]
  NDUFA8 (464897): NADH dehydrogenase [ubiquinone] 1 alpha subcomplex subunit 8 [K03952]
  NDUFA9 (451766): NADH dehydrogenase [ubiquinone] 1 alpha subcomplex subunit 9, mitochondrial precursor [K03953]
  NDUFA10 (470696): NADH dehydrogenase [ubiquinone] 1 alpha subcomplex subunit 10, mitochondrial precursor [K03954]
  NDUFAB1 (744435): acyl carrier protein, mitochondrial precursor [K03955]
  NDUFA11 (739803): NADH dehydrogenase [ubiquinone] 1 alpha subcomplex subunit 11 [K03956]
  NDUFA12 (452134): NADH dehydrogenase [ubiquinone] 1 alpha subcomplex subunit 12 [K11352]
  NDUFA13 (455877): NADH dehydrogenase [ubiquinone] 1 alpha subcomplex subunit 13 [K11353]
  NDUFB1 (453115): NADH dehydrogenase [ubiquinone] 1 beta subcomplex subunit 1 [K03957]
  NDUFB2 (463780): NADH dehydrogenase [ubiquinone] 1 beta subcomplex subunit 2, mitochondrial precursor [K03958]
  NDUFB3 (459871): NADH dehydrogenase [ubiquinone] 1 beta subcomplex subunit 3 [K03959]
  107968313: NADH dehydrogenase [ubiquinone] 1 beta subcomplex subunit 3-like [K03959]
  NDUFB4 (460612): NADH dehydrogenase [ubiquinone] 1 beta subcomplex subunit 4 [K03960]
  NDUFB5 (471008): NADH dehydrogenase [ubiquinone] 1 beta subcomplex subunit 5, mitochondrial precursor [K03961]
  NDUFB6 (100611615): NADH dehydrogenase [ubiquinone] 1 beta subcomplex subunit 6 [K03962]
  NDUFB7 (468748): NADH dehydrogenase [ubiquinone] 1 beta subcomplex subunit 7 [K03963]
  NDUFB8 (744716): NADH dehydrogenase [ubiquinone] 1 beta subcomplex subunit 8, mitochondrial precursor [K03964]
  NDUFB9 (464380): NADH dehydrogenase [ubiquinone] 1 beta subcomplex subunit 9 [K03965]
  NDUFB10 (746648): NADH dehydrogenase [ubiquinone] 1 beta subcomplex subunit 10 [K03966]
  NDUFB11 (473588): NADH dehydrogenase [ubiquinone] 1 beta subcomplex subunit 11, mitochondrial precursor [K11351]
  NDUFC1 (461494): NADH dehydrogenase [ubiquinone] 1 subunit C1, mitochondrial [K03967]
  NDUFC2 (451445): NADH dehydrogenase [ubiquinone] 1 subunit C2 [K03968]
  UQCRFS1 (741344): cytochrome b-c1 complex subunit Rieske, mitochondrial [K00411; EC 7.1.1.8]
  CYTB (807858): cytochrome b [K00412]
  CYC1 (472893): cytochrome c1, heme protein, mitochondrial [K00413]
  UQCRC1 (460348): cytochrome b-c1 complex subunit 1, mitochondrial [K00414]
  UQCRC2 (468094): cytochrome b-c1 complex subunit 2, mitochondrial [K00415]
  UQCRH (742376): cytochrome b-c1 complex subunit 6 [K00416]
  UQCRB (464294): cytochrome b-c1 complex subunit 7 [K00417]
  UQCRQ (107974864): cytochrome b-c1 complex subunit 8 [K00418]
  UQCR10 (735808): cytochrome b-c1 complex subunit 9 isoform X1 [K00419]
  UQCR11 (743144): cytochrome b-c1 complex subunit 10 [K00420]
  COX10 (465445): protoheme IX farnesyltransferase, mitochondrial [K02257; EC 2.5.1.141]
  COX3 (807869): cytochrome c oxidase subunit III [K02262]
  COX1 (807866): cytochrome c oxidase subunit I [K02256; EC 7.1.1.9]
  COX2 (807864): cytochrome c oxidase subunit II [K02261]
  COX4I2 (469913): uncharacterized protein COX4I2 isoform X3 [K02263]
  COX4I1 (454391): cytochrome c oxidase subunit 4 isoform 1, mitochondrial [K02263]
  100610650: LOW QUALITY PROTEIN: cytochrome c oxidase subunit 4 isoform 1 [K02263]
  COX5A (453750): cytochrome c oxidase subunit 5A, mitochondrial precursor [K02264]
  COX5B (741789): cytochrome c oxidase subunit 5B, mitochondrial [K02265]
  COX6A2 (742678): cytochrome c oxidase subunit 6A2, mitochondrial [K02266]
  COX6A1 (100616508): cytochrome c oxidase subunit 6A1, mitochondrial [K02266]
  COX6B1 (745426): cytochrome c oxidase subunit 6B1 [K02267]
  112207846: cytochrome c oxidase subunit 6B1 [K02267]
  COX6C (741071): cytochrome c oxidase subunit 6C [K02268]
  COX7A2L (459181): cytochrome c oxidase subunit 7A-related protein, mitochondrial [K02270]
  COX7A1 (100609529): cytochrome c oxidase subunit 7A1, mitochondrial [K02270]
  COX7A2 (738626): cytochrome c oxidase subunit 7A2, mitochondrial [K02270]
  COX7B2 (100615314): cytochrome c oxidase subunit 7B2, mitochondrial [K02271]
  COX7B (465727): cytochrome c oxidase subunit 7B, mitochondrial [K02271]
  COX7C (739452): cytochrome c oxidase subunit 7C, mitochondrial precursor [K02272]
  740780: cytochrome c oxidase subunit 7C [K02272]
  COX8A (742828): cytochrome c oxidase subunit 8A, mitochondrial precursor [K02273]
  COX8C (100608033): cytochrome c oxidase subunit 8C [K02273]
  COX11 (748332): cytochrome c oxidase assembly protein COX11, mitochondrial isoform X1 [K02258]
  COX15 (744451): cytochrome c oxidase assembly protein COX15 homolog isoform X2 [K02259; EC 1.17.99.9]
  COX17 (100609675): cytochrome c oxidase copper chaperone [K02260]
  742456: cytochrome c-like [K08738]
  CYCS (744779): cytochrome c [K08738]
  107972317: cytochrome c-like [K08738]
  104002760: cytochrome c [K08738]
  107967841: cytochrome c-like [K08738]
  107967209: cytochrome c-like [K08738]
  112204199: cytochrome c-like [K08738]
  107973044: cytochrome c-like isoform X1 [K08738]
  ATP5F1A (455397): ATP synthase subunit alpha, mitochondrial precursor [K02132]
  ATP5F1B (451999): ATP synthase subunit beta, mitochondrial [K02133; EC 7.1.2.2]
  ATP5F1C (450294): ATP synthase subunit gamma, mitochondrial isoform X1 [K02136]
  ATP5F1D (742197): ATP synthase subunit delta, mitochondrial [K02134]
  ATP5F1E (100613526): ATP synthase subunit epsilon, mitochondrial [K02135]
  735962: ATP synthase subunit epsilon-like protein [K02135]
  ATP5PO (473976): ATP synthase subunit O, mitochondrial [K02137]
  ATP6 (807859): ATP synthase F0 subunit 6 [K02126]
  ATP5PB (457109): ATP synthase F(0) complex subunit B1, mitochondrial [K02127]
  ATP5MC3 (470584): ATP synthase F(0) complex subunit C3, mitochondrial [K02128]
  ATP5MC1 (455195): ATP synthase F(0) complex subunit C1, mitochondrial [K02128]
  ATP5MC2 (451943): ATP synthase F(0) complex subunit C2, mitochondrial isoform X2 [K02128]
  ATP5PD (736468): ATP synthase subunit d, mitochondrial [K02138]
  ATP5ME (461042): ATP synthase subunit e, mitochondrial isoform X1 [K02129]
  ATP5MF (736774): ATP synthase subunit f, mitochondrial isoform X2 [K02130]
  ATP5MG (742541): ATP synthase subunit g, mitochondrial [K02140]
  ATP5MGL (100615411): LOW QUALITY PROTEIN: ATP synthase subunit g 2, mitochondrial [K02140]
  ATP5PF (744512): ATP synthase-coupling factor 6, mitochondrial isoform X1 [K02131]
  ATP8 (807862): ATP synthase F0 subunit 8 [K02125]
  ATP6V1A (460590): V-type proton ATPase catalytic subunit A [K02145; EC 7.1.2.2]
  ATP6V1B2 (464033): V-type proton ATPase subunit B, brain isoform [K02147]
  ATP6V1B1 (470401): V-type proton ATPase subunit B, kidney isoform [K02147]
  ATP6V1C1 (464326): V-type proton ATPase subunit C 1 [K02148]
  ATP6V1C2 (744772): V-type proton ATPase subunit C 2 isoform X1 [K02148]
  ATP6V1D (452979): V-type proton ATPase subunit D [K02149]
  ATP6V1E1 (458633): V-type proton ATPase subunit E 1 isoform X1 [K02150]
  ATP6V1E2 (100612241): V-type proton ATPase subunit E 2 [K02150]
  ATP6V1F (740972): V-type proton ATPase subunit F [K02151]
  ATP6V1G1 (473030): V-type proton ATPase subunit G 1 [K02152]
  ATP6V1G3 (469629): V-type proton ATPase subunit G 3 [K02152]
  ATP6V1G2 (744244): V-type proton ATPase subunit G 2 [K02152]
  ATP6V1H (740229): V-type proton ATPase subunit H isoform X1 [K02144]
  TCIRG1 (466895): V-type proton ATPase 116 kDa subunit a isoform X1 [K02154]
  ATP6V0A1 (454685): V-type proton ATPase 116 kDa subunit a isoform X3 [K02154]
  ATP6V0A2 (452354): V-type proton ATPase 116 kDa subunit a isoform X1 [K02154]
  ATP6V0A4 (463765): V-type proton ATPase 116 kDa subunit a [K02154]
  ATP6V0C (453837): V-type proton ATPase 16 kDa proteolipid subunit [K02155]
  ATP6V0B (100610064): V-type proton ATPase 21 kDa proteolipid subunit isoform X3 [K03661]
  ATP6V0D2 (472809): V-type proton ATPase subunit d 2 [K02146]
  ATP6V0D1 (741872): V-type proton ATPase subunit d 1 [K02146]
  ATP6V0E1 (740323): V-type proton ATPase subunit e 1 [K02153]
  ATP6V0E2 (463832): V-type proton ATPase subunit e 2 isoform X1 [K02153]
  ATP6AP1 (740281): V-type proton ATPase subunit S1 precursor [K03662]
  ATP4A (747915): potassium-transporting ATPase alpha chain 1 [K01542; EC 7.2.2.19]
  ATP4B (738405): potassium-transporting ATPase subunit beta [K01543; EC 7.2.2.19]
  ATP12A (452489): potassium-transporting ATPase alpha chain 2 isoform X1 [K01544; EC 7.2.2.19]
  PPA1 (748973): inorganic pyrophosphatase [K01507; EC 3.6.1.1]
  PPA2 (461416): inorganic pyrophosphatase 2, mitochondrial isoform X2 [K01507; EC 3.6.1.1]
  101058953: LOW QUALITY PROTEIN: inorganic pyrophosphatase-like [K01507; EC 3.6.1.1]
  LHPP (450804): phospholysine phosphohistidine inorganic pyrophosphate phosphatase isoform X1 [K11725; EC 3.6.1.1, 3.1.3.-]

## Compounds on the reference map, across all species
H2O; ATP; NAD+; NADH; Oxygen; ADP; Orthophosphate; Diphosphate; Succinate; FMN; H+; Fumarate; Ubiquinol; Ubiquinone; Cytochrome c; Triphosphate

This pathway is Oxidative phosphorylation - Pan troglodytes (chimpanzee).
KEGG pathway ptr00190
Class: Metabolism > Energy metabolism

## Modules complete in this genome
  NADH:ubiquinone oxidoreductase, mitochondria (M00142)
  NADH dehydrogenase (ubiquinone) Fe-S protein/flavoprotein complex, mitochondria (M00143)
  NADH dehydrogenase (ubiquinone) 1 alpha subcomplex (M00146)
  NADH dehydrogenase (ubiquinone) 1 beta subcomplex (M00147)
  Succinate dehydrogenase (ubiquinone) (M00148)
  Cytochrome bc1 complex respiratory unit (M00151)
  Cytochrome bc1 complex (M00152)
  Cytochrome c oxidase (M00154)
  F-type ATPase, eukaryotes (M00158)
  V-type ATPase, eukaryotes (M00160)

## References
  Sazanov LA and Hinchliffe P. Structure of the hydrophilic domain of respiratory complex I from Thermus thermophilus. Science 311:1430-6 (2006) doi:10.1126/science.1123809
  Hinchliffe P et al. Identification of a novel subunit of respiratory complex I from Thermus thermophilus. Biochemistry 45:4413-20 (2006) doi:10.1021/bi0600998
